Chorismate biosynthesis in Bifidobacterium actinocoloniiforme DSM 22766

Class: Metabolic intermediate biosynthesis. Proteins placed by automatic annotation (unreviewed entries).

Sub-pathway: chorismate from D-erythrose 4-phosphate and phosphoenolpyruvate
Step 2 of 7: 3-dehydroquinate synthase (EC 4.2.3.4); shikimate kinase (EC 2.7.1.71). Genes: aroK (BACT_0632, A0A086Z081)
  7-phospho-2-dehydro-3-deoxy-D-arabino-heptonate = 3-dehydroquinate + phosphate [RHEA:21968]
  shikimate + ATP = 3-phosphoshikimate + ADP + H(+) [RHEA:13121]
